Pyridoxal 5'-phosphate salvage in Streptomyces toyocaensis

Class: Cofactor metabolism. Proteins placed by automatic annotation (unreviewed entries).

Sub-pathway: pyridoxal 5'-phosphate from pyridoxine 5'-phosphate
Step 1 of 1: pyridoxal 5'-phosphate synthase (EC 1.4.3.5). Genes: pdxH (BU52_08220, A0A081XV70)
  pyridoxine 5'-phosphate + O2 = pyridoxal 5'-phosphate + H2O2 [RHEA:15149]
  pyridoxamine 5'-phosphate + O2 + H2O = pyridoxal 5'-phosphate + H2O2 + NH4(+) [RHEA:15817]
